N(7)-methylguanine-tRNA biosynthesis in Rickettsiella grylli

Class: tRNA modification. Proteins placed by automatic annotation (unreviewed entries).

Member: tRNA (guanine(46)-N(7))-methyltransferase (EC 2.1.1.33). Genes: trmB (RICGR_1241, A8PP99)
  guanosine(46) in tRNA + S-adenosyl-L-methionine = N(7)-methylguanosine(46) in tRNA + S-adenosyl-L-homocysteine [RHEA:42708]
